Vesicle trafficking > post-Golgi trafficking > clathrin coated vesicle (CCV) machinery > AP-2 cargo adaptor complex > small subunit sigma (AP2S)
Chara braunii, MapMan bin assignment (PLAZA 5.0)

Identifier: 22.3.1.3.4
Parent bin: Vesicle trafficking > post-Golgi trafficking > clathrin coated vesicle (CCV) machinery > AP-2 cargo adaptor complex

Genes assigned to this bin (1):
- CBR_g50283
